L-tryptophan biosynthesis in Bacteroides acidifaciens

Class: Amino-acid biosynthesis. Proteins placed by automatic annotation (unreviewed entries).

Sub-pathway: L-tryptophan from chorismate
Step 2 of 5: anthranilate phosphoribosyltransferase (EC 2.4.2.18). Genes: trpD (E5356_02310, A0A4S2B3Q7)
  N-(5-phospho-beta-D-ribosyl)anthranilate + diphosphate = 5-phospho-alpha-D-ribose 1-diphosphate + anthranilate [RHEA:11768]
Step 3 of 5: phosphoribosylanthranilate isomerase (EC 5.3.1.24). Genes: trpF (E5356_02320, A0A3L7YZR3)
  N-(5-phospho-beta-D-ribosyl)anthranilate = 1-(2-carboxyphenylamino)-1-deoxy-D-ribulose 5-phosphate [RHEA:21540]
Step 4 of 5: indole-3-glycerol-phosphate synthase (EC 4.1.1.48). Genes: trpC (E5356_02315, A0A4S2B390)
  1-(2-carboxyphenylamino)-1-deoxy-D-ribulose 5-phosphate + H(+) = (1S,2R)-1-C-(indol-3-yl)glycerol 3-phosphate + CO2 + H2O [RHEA:23476]
Step 5 of 5: tryptophan synthase (EC 4.2.1.20). Genes: trpB (E5356_02295, A0A4S2B2G1), trpA (E5356_02325, A0A4S2B2X9)
  (1S,2R)-1-C-(indol-3-yl)glycerol 3-phosphate + L-serine = D-glyceraldehyde 3-phosphate + L-tryptophan + H2O [RHEA:10532]
